Pathway: Purine metabolism - Acinetobacter dispersus
KEGG pathway ads00230
Organism: Acinetobacter dispersus (Prokaryotes > Bacteria > other Gammaproteobacteria > Acinetobacter)
The steps and any description are KEGG's general ones. This genome's genes are matched to them by orthology.
Only part of this genome's gene assignments is listed here.
Class: Metabolism > Nucleotide metabolism

Guanine ribonucleotide biosynthesis, IMP => GDP,GTP (module M00050, complete in this genome)
1. IMP => Xanthosine 5'-phosphate. IMP + NAD+ + H2O <=> Xanthosine 5'-phosphate + NADH + H+ (R01130, EC 1.1.1.205). Catalysed by IMP dehydrogenase: guaB (FPL17_15185).
2. Xanthosine 5'-phosphate => GMP. ATP + Xanthosine 5'-phosphate + Ammonia <=> AMP + Diphosphate + GMP (R01230, EC 6.3.5.2). Catalysed by GMP synthase (glutamine-hydrolysing): FPL17_07630, guaA (FPL17_13605). Alternatively: ATP + Xanthosine 5'-phosphate + L-Glutamine + H2O <=> AMP + Diphosphate + GMP + L-Glutamate (R01231, EC 6.3.5.2). Catalysed by GMP synthase (glutamine-hydrolysing): FPL17_07630, guaA.
3. GMP <=> GDP. ATP + GMP <=> ADP + GDP (R00332, EC 2.7.4.8). Catalysed by guanylate kinase: FPL17_15990.
4. GDP <=> GTP. ATP + GDP <=> ADP + GTP (R00330, EC 2.7.4.6). Catalysed by nucleoside-diphosphate kinase: FPL17_17230.

Adenine ribonucleotide biosynthesis, IMP => ADP,ATP (module M00049, complete in this genome)
1. IMP => N6-(1,2-Dicarboxyethyl)-AMP. GTP + IMP + L-Aspartate <=> GDP + Orthophosphate + N6-(1,2-Dicarboxyethyl)-AMP (R01135, EC 6.3.4.4). Catalysed by adenylosuccinate synthase: FPL17_07835.
2. N6-(1,2-Dicarboxyethyl)-AMP => AMP. N6-(1,2-Dicarboxyethyl)-AMP <=> Fumarate + AMP (R01083, EC 4.3.2.2). Catalysed by adenylosuccinate lyase: purB (FPL17_01895).
3. AMP <=> ADP. ATP + AMP <=> 2 ADP (R00127, EC 2.7.4.3). Catalysed by adenylate kinase: FPL17_00885.
4. ADP <=> ATP. ATP + NDP <=> ADP + Nucleoside triphosphate (R00331, EC 2.7.4.6). Catalysed by nucleoside-diphosphate kinase: FPL17_17230.

Deoxyribonucleotide biosynthesis, ADP/GDP/CDP/UDP => dATP/dGTP/dCTP/dUTP (module M00053, complete in this genome)
1. ADP => dADP. dADP + Thioredoxin disulfide + H2O <=> Thioredoxin + ADP (R02017, EC 1.17.4.1). Catalysed by ribonucleoside-diphosphate reductase alpha chain: FPL17_10685; ribonucleoside-diphosphate reductase beta chain: FPL17_10695.
2. dADP <=> dATP. ATP + dADP <=> ADP + dATP (R01137, EC 2.7.4.6). Catalysed by nucleoside-diphosphate kinase: FPL17_17230.
3. New starting compound: GDP => dGDP. dGDP + Thioredoxin disulfide + H2O <=> GDP + Thioredoxin (R02019, EC 1.17.4.1). Catalysed by ribonucleoside-diphosphate reductase alpha chain: FPL17_10685; ribonucleoside-diphosphate reductase beta chain: FPL17_10695.
4. dGDP <=> dGTP. ATP + dGDP <=> ADP + dGTP (R01857, EC 2.7.4.6). Catalysed by nucleoside-diphosphate kinase: FPL17_17230.
5. New starting compound: CDP => dCDP. dCDP + Thioredoxin disulfide + H2O <=> Thioredoxin + CDP (R02024, EC 1.17.4.1). Catalysed by ribonucleoside-diphosphate reductase alpha chain: FPL17_10685; ribonucleoside-diphosphate reductase beta chain: FPL17_10695.
6. dCDP => dCTP. ATP + dCDP <=> ADP + dCTP (R02326, EC 2.7.4.6). Catalysed by nucleoside-diphosphate kinase: FPL17_17230.
7. New starting compound: UDP => dUDP. dUDP + Thioredoxin disulfide + H2O <=> Thioredoxin + UDP (R02018, EC 1.17.4.1). Catalysed by ribonucleoside-diphosphate reductase alpha chain: FPL17_10685; ribonucleoside-diphosphate reductase beta chain: FPL17_10695.
8. dUDP => dUTP. ATP + dUDP <=> ADP + dUTP (R02331, EC 2.7.4.6). Catalysed by nucleoside-diphosphate kinase: FPL17_17230.

De novo purine biosynthesis, PRPP + glutamine => IMP (module M00048, partly present)
1. 5-Phospho-alpha-D-ribose 1-diphosphate + L-Glutamine => 5-Phosphoribosylamine. 5-Phosphoribosylamine + Diphosphate + L-Glutamate <=> L-Glutamine + 5-Phospho-alpha-D-ribose 1-diphosphate + H2O (R01072, EC 2.4.2.14). Catalysed by amidophosphoribosyltransferase: purF (FPL17_07230).
2. 5-Phosphoribosylamine => 5'-Phosphoribosylglycinamide. ATP + 5-Phosphoribosylamine + Glycine <=> ADP + Orthophosphate + 5'-Phosphoribosylglycinamide (R04144, EC 6.3.4.13). Catalysed by phosphoribosylamine---glycine ligase: purD (FPL17_07990).
3. 5'-Phosphoribosylglycinamide => 5'-Phosphoribosyl-N-formylglycinamide. 10-Formyltetrahydrofolate + 5'-Phosphoribosylglycinamide <=> Tetrahydrofolate + 5'-Phosphoribosyl-N-formylglycinamide (R04325, EC 2.1.2.2). Catalysed by phosphoribosylglycinamide formyltransferase 1: FPL17_08385. Alternatively: Formate + ATP + 5'-Phosphoribosylglycinamide <=> ADP + Orthophosphate + 5'-Phosphoribosyl-N-formylglycinamide (R06974, EC 6.3.1.21). Catalysed by phosphoribosylglycinamide formyltransferase 2: purT (FPL17_07085).
4. 5'-Phosphoribosyl-N-formylglycinamide => 2-(Formamido)-N1-(5'-phosphoribosyl)acetamidine. ATP + 5'-Phosphoribosyl-N-formylglycinamide + L-Glutamine + H2O <=> ADP + Orthophosphate + 2-(Formamido)-N1-(5'-phosphoribosyl)acetamidine + L-Glutamate (R04463, EC 6.3.5.3). Catalysed by phosphoribosylformylglycinamidine synthase: purL (FPL17_08270).
5. 2-(Formamido)-N1-(5'-phosphoribosyl)acetamidine => Aminoimidazole ribotide. Reaction R04208.
6. Aminoimidazole ribotide => 5-Carboxyamino-1-(5-phospho-D-ribosyl)imidazole. ATP + Aminoimidazole ribotide + HCO3- <=> ADP + Orthophosphate + 5-Carboxyamino-1-(5-phospho-D-ribosyl)imidazole (R07404, EC 6.3.4.18). Catalysed by 5-(carboxyamino)imidazole ribonucleotide synthase: FPL17_14250.
7. 5-Carboxyamino-1-(5-phospho-D-ribosyl)imidazole <=> 1-(5-Phospho-D-ribosyl)-5-amino-4-imidazolecarboxylate (R07405, EC 5.4.99.18). Catalysed by 5-(carboxyamino)imidazole ribonucleotide mutase: purE (FPL17_14255).
8. 1-(5-Phospho-D-ribosyl)-5-amino-4-imidazolecarboxylate <=> 1-(5'-Phosphoribosyl)-5-amino-4-(N-succinocarboxamide)-imidazole. ATP + 1-(5-Phospho-D-ribosyl)-5-amino-4-imidazolecarboxylate + L-Aspartate <=> ADP + Orthophosphate + 1-(5'-Phosphoribosyl)-5-amino-4-(N-succinocarboxamide)-imidazole (R04591, EC 6.3.2.6). Catalysed by phosphoribosylaminoimidazole-succinocarboxamide synthase: purC (FPL17_14695).
9. 1-(5'-Phosphoribosyl)-5-amino-4-(N-succinocarboxamide)-imidazole <=> 1-(5'-Phosphoribosyl)-5-amino-4-imidazolecarboxamide. 1-(5'-Phosphoribosyl)-5-amino-4-(N-succinocarboxamide)-imidazole <=> Fumarate + 1-(5'-Phosphoribosyl)-5-amino-4-imidazolecarboxamide (R04559, EC 4.3.2.2). Catalysed by adenylosuccinate lyase: purB.
10. 1-(5'-Phosphoribosyl)-5-amino-4-imidazolecarboxamide => 1-(5'-Phosphoribosyl)-5-formamido-4-imidazolecarboxamide. 10-Formyltetrahydrofolate + 1-(5'-Phosphoribosyl)-5-amino-4-imidazolecarboxamide <=> Tetrahydrofolate + 1-(5'-Phosphoribosyl)-5-formamido-4-imidazolecarboxamide (R04560, EC 2.1.2.3). Catalysed by phosphoribosylaminoimidazolecarboxamide formyltransferase / IMP cyclohydrolase: purH (FPL17_07985).
11. 1-(5'-Phosphoribosyl)-5-formamido-4-imidazolecarboxamide <=> IMP. IMP + H2O <=> 1-(5'-Phosphoribosyl)-5-formamido-4-imidazolecarboxamide (R01127, EC 3.5.4.10). Catalysed by phosphoribosylaminoimidazolecarboxamide formyltransferase / IMP cyclohydrolase: purH.

Purine degradation, xanthine => urea (module M00546, partly present)
1. Xanthine => Urate. Reaction R02103 or R02107.
2. Urate => 5-Hydroxyisourate. Urate + NADH + H+ + Oxygen <=> 5-Hydroxyisourate + NAD+ + H2O (R09514, EC 1.14.13.113). Catalysed by FAD-dependent urate hydroxylase: hpxO (FPL17_02805).
3. 5-Hydroxyisourate => 5-Hydroxy-2-oxo-4-ureido-2,5-dihydro-1H-imidazole-5-carboxylate. 5-Hydroxyisourate + H2O <=> 5-Hydroxy-2-oxo-4-ureido-2,5-dihydro-1H-imidazole-5-carboxylate (R06601, EC 3.5.2.17). Catalysed by 5-hydroxyisourate hydrolase: uraH (FPL17_00605), uraH (FPL17_02790).
4. 5-Hydroxy-2-oxo-4-ureido-2,5-dihydro-1H-imidazole-5-carboxylate => (S)-Allantoin. 5-Hydroxy-2-oxo-4-ureido-2,5-dihydro-1H-imidazole-5-carboxylate <=> (S)-Allantoin + CO2 (R06604, EC 4.1.1.97). Catalysed by 2-oxo-4-hydroxy-4-carboxy-5-ureidoimidazoline decarboxylase: uraD (FPL17_02785).
5. (S)-Allantoin <=> Allantoate. (S)-Allantoin + H2O <=> Allantoate (R02425, EC 3.5.2.5). Catalysed by allantoinase: puuE (FPL17_02855).
6. Allantoate <=> Urea. Allantoate + H2O <=> (S)-Ureidoglycolate + Urea (R02422, EC 3.5.3.4). Catalysed by allantoicase: alc (FPL17_02815).

Adenine ribonucleotide degradation, AMP => Urate (module M00958, partly present)
1. AMP => IMP. Reaction R00181.
2. IMP => Inosine. IMP + H2O <=> Inosine + Orthophosphate (R01126, EC 3.1.3.5, 3.1.3.-). Catalysed by 5'-nucleotidase: FPL17_17795; 5'/3'-nucleotidase: surE (FPL17_01965); GMP/IMP 5'-nucleotidase: FPL17_07390.
3. From the substrate of step 1: AMP => Adenosine. AMP + H2O <=> Adenosine + Orthophosphate (R00183, EC 3.1.3.5). Catalysed by 5'-nucleotidase: FPL17_17795; 5'/3'-nucleotidase: surE.
4. Adenosine => Inosine. Adenosine + H2O <=> Inosine + Ammonia (R01560, EC 3.5.4.4). Catalysed by purine-nucleoside/S-methyl-5'-thioadenosine phosphorylase / adenosine deaminase: pgeF (FPL17_10005).
5. Inosine <=> Hypoxanthine. Inosine + Orthophosphate <=> Hypoxanthine + alpha-D-Ribose 1-phosphate (R01863, EC 2.4.2.1). Catalysed by purine-nucleoside/S-methyl-5'-thioadenosine phosphorylase / adenosine deaminase: pgeF; purine/pyrimidine-nucleoside phosphorylase: FPL17_12610.
6. Hypoxanthine => Xanthine. Reaction R01768 or R01769.
7. Xanthine => Urate. Reaction R02103 or R02107.

Guanine ribonucleotide degradation, GMP => Urate (module M00959, partly present)
1. GMP => Guanosine. GMP + H2O <=> Guanosine + Orthophosphate (R01227, EC 3.1.3.5, 3.1.3.-). Catalysed by 5'-nucleotidase: FPL17_17795; 5'/3'-nucleotidase: surE; GMP/IMP 5'-nucleotidase: FPL17_07390.
2. Guanosine <=> Guanine. Guanosine + Orthophosphate <=> Guanine + alpha-D-Ribose 1-phosphate (R02147, EC 2.4.2.1). Catalysed by purine-nucleoside/S-methyl-5'-thioadenosine phosphorylase / adenosine deaminase: pgeF; purine/pyrimidine-nucleoside phosphorylase: FPL17_12610.
3. Guanine => Xanthine. Guanine + H2O <=> Xanthine + Ammonia (R01676, EC 3.5.4.3). Catalysed by guanine deaminase: FPL17_02635, guaD (FPL17_14330).
4. Xanthine => Urate. Reaction R02103 or R02107.

Further reactions
- D-Ribose 5-phosphate => 5-Phospho-alpha-D-ribose 1-diphosphate. ATP + D-Ribose 5-phosphate <=> AMP + 5-Phospho-alpha-D-ribose 1-diphosphate (R01049, EC 2.7.6.1). Catalysed by ribose-phosphate pyrophosphokinase: FPL17_10070.
- Adenine => Hypoxanthine. Adenine + H2O <=> Hypoxanthine + Ammonia (R01244, EC 3.5.4.2). Catalysed by adenine deaminase: FPL17_07890.
- Hypoxanthine => IMP. IMP + Diphosphate <=> Hypoxanthine + 5-Phospho-alpha-D-ribose 1-diphosphate (R01132, EC 2.4.2.8). Catalysed by hypoxanthine phosphoribosyltransferase: hpt (FPL17_14335).
- dAMP <=> dADP. ATP + dAMP <=> ADP + dADP (R01547, EC 2.7.4.3). Catalysed by adenylate kinase: FPL17_00885.
- dAMP <=> Deoxyadenosine. dAMP + H2O <=> Deoxyadenosine + Orthophosphate (R02088, EC 3.1.3.5). Catalysed by 5'-nucleotidase: FPL17_17795; 5'/3'-nucleotidase: surE.
- Adenosine <=> Adenine. Adenosine + Orthophosphate <=> Adenine + alpha-D-Ribose 1-phosphate (R01561, EC 2.4.2.1). Catalysed by purine-nucleoside/S-methyl-5'-thioadenosine phosphorylase / adenosine deaminase: pgeF; purine/pyrimidine-nucleoside phosphorylase: FPL17_12610.
- Xanthine => Xanthosine 5'-phosphate. Xanthosine 5'-phosphate + Diphosphate <=> Xanthine + 5-Phospho-alpha-D-ribose 1-diphosphate (R02142, EC 2.4.2.22, 2.4.2.8). Catalysed by hypoxanthine phosphoribosyltransferase: hpt; xanthine phosphoribosyltransferase: FPL17_11840.
- Xanthosine 5'-phosphate => Xanthosine. Xanthosine 5'-phosphate + H2O <=> Xanthosine + Orthophosphate (R02719, EC 3.1.3.5). Catalysed by 5'-nucleotidase: FPL17_17795; 5'/3'-nucleotidase: surE.
- Xanthosine <=> Xanthine. Xanthosine + Orthophosphate <=> Xanthine + alpha-D-Ribose 1-phosphate (R02297, EC 2.4.2.1). Catalysed by purine/pyrimidine-nucleoside phosphorylase: FPL17_12610.
- (S)-Ureidoglycolate <=> Urea + Glyoxylate. (S)-Ureidoglycolate <=> Glyoxylate + Urea (R00776, EC 4.3.2.3). Catalysed by ureidoglycolate lyase: FPL17_02820.
- P1,P4-Bis(5'-adenosyl)tetraphosphate => ADP. P1,P4-Bis(5'-adenosyl)tetraphosphate + H2O <=> 2 ADP (R00125, EC 3.6.1.41). Catalysed by bis(5'-nucleosyl)-tetraphosphatase (symmetrical): FPL17_17210.
- ATP => AMP. ATP + H2O <=> AMP + Diphosphate (R00087, EC 3.6.1.9). Catalysed by nucleoside triphosphate diphosphatase: mazG (FPL17_11250).
- ATP => 3',5'-Cyclic AMP. ATP <=> 3',5'-Cyclic AMP + Diphosphate (R00089, EC 4.6.1.1). Catalysed by adenylate cyclase: FPL17_07485.
- 3',5'-Cyclic AMP => AMP. 3',5'-Cyclic AMP + H2O <=> AMP (R00191, EC 3.1.4.53). Catalysed by 3',5'-cyclic-AMP phosphodiesterase: cpdA (FPL17_12945).
- Guanine => GMP. GMP + Diphosphate <=> Guanine + 5-Phospho-alpha-D-ribose 1-diphosphate (R01229, EC 2.4.2.22, 2.4.2.8). Catalysed by hypoxanthine phosphoribosyltransferase: hpt; xanthine phosphoribosyltransferase: FPL17_11840.
- dGTP => dGMP. dGTP + H2O <=> dGMP + Diphosphate (R01855, EC 3.6.1.-). Catalysed by XTP/dITP diphosphohydrolase: rdgB (FPL17_16825).
- dGMP <=> Deoxyguanosine. dGMP + H2O <=> Deoxyguanosine + Orthophosphate (R01968, EC 3.1.3.5). Catalysed by 5'-nucleotidase: FPL17_17795; 5'/3'-nucleotidase: surE.
- dGMP <=> dGDP. ATP + dGMP <=> ADP + dGDP (R02090, EC 2.7.4.8). Catalysed by guanylate kinase: FPL17_15990.
- N6-Succino-2-amino-2'-deoxyadenylate => dZMP. N6-Succino-2-amino-2'-deoxyadenylate <=> dZMP + Fumarate (R12851, EC 4.3.2.2). Catalysed by adenylosuccinate lyase: purB.
- dZMP => dZDP. dZMP + ATP <=> dZDP + ADP (R12852, EC 2.7.4.8). Catalysed by guanylate kinase: FPL17_15990.
- dZDP => dZTP. dZDP + ATP <=> dZTP + ADP (R12853, EC 2.7.4.6). Catalysed by nucleoside-diphosphate kinase: FPL17_17230.
- dGTP => Deoxyguanosine. dGTP + H2O <=> Deoxyguanosine + Triphosphate (R01856, EC 3.1.5.1). Catalysed by dGTPase: FPL17_08275.
- GTP => GMP. GTP + H2O <=> GMP + Diphosphate (R00426, EC 3.6.1.9). Catalysed by nucleoside triphosphate diphosphatase: mazG.
- GTP => Guanosine 3'-diphosphate 5'-triphosphate. ATP + GTP <=> AMP + Guanosine 3'-diphosphate 5'-triphosphate (R00429, EC 2.7.6.5). Catalysed by GTP pyrophosphokinase: FPL17_11265; GTP diphosphokinase / guanosine-3',5'-bis(diphosphate) 3'-diphosphatase: FPL17_15980.
- Guanosine 3'-diphosphate 5'-triphosphate <=> Guanosine 3',5'-bis(diphosphate). Guanosine 3'-diphosphate 5'-triphosphate + H2O <=> Guanosine 3',5'-bis(diphosphate) + Orthophosphate (R03409, EC 3.6.1.11, 3.6.1.40). Catalysed by exopolyphosphatase / guanosine-5'-triphosphate,3'-diphosphate pyrophosphatase: ppx (FPL17_11100).
- Guanosine 3',5'-bis(diphosphate) <=> GDP. Guanosine 3',5'-bis(diphosphate) + H2O <=> GDP + Diphosphate (R00336, EC 3.1.7.2). Catalysed by GTP diphosphokinase / guanosine-3',5'-bis(diphosphate) 3'-diphosphatase: FPL17_15980.
- GTP => 3',5'-Cyclic GMP. GTP <=> 3',5'-Cyclic GMP + Diphosphate (R00434, EC 4.6.1.1). Catalysed by adenylate cyclase: FPL17_07485.
- IDP <=> ITP. ATP + IDP <=> ADP + ITP (R00722, EC 2.7.4.6). Catalysed by nucleoside-diphosphate kinase: FPL17_17230.
- ITP => IMP. ITP + H2O <=> IMP + Diphosphate (R00720, EC 3.6.1.66). Catalysed by XTP/dITP diphosphohydrolase: rdgB; nucleoside triphosphate diphosphatase: mazG.
- ADP-ribose => D-Ribose 5-phosphate. ADP-ribose + H2O <=> AMP + D-Ribose 5-phosphate (R01054, EC 3.6.1.13, 3.6.1.-). Catalysed by ADP-ribose diphosphatase: FPL17_12940.
- alpha-D-Ribose 1-phosphate <=> D-Ribose 5-phosphate (R01057, EC 5.4.2.2). Catalysed by phosphomannomutase / phosphoglucomutase: FPL17_09820.
- XTP => Xanthosine 5'-phosphate. XTP + H2O <=> Xanthosine 5'-phosphate + Diphosphate (R02720, EC 3.6.1.66). Catalysed by XTP/dITP diphosphohydrolase: rdgB.
- dIDP <=> dITP. ATP + dIDP <=> ADP + dITP (R03530, EC 2.7.4.6). Catalysed by nucleoside-diphosphate kinase: FPL17_17230.
- dITP => 2'-Deoxyinosine 5'-phosphate. dITP + H2O <=> 2'-Deoxyinosine 5'-phosphate + Diphosphate (R03531, EC 3.6.1.66). Catalysed by XTP/dITP diphosphohydrolase: rdgB.
- 3'-AMP => Adenosine. 3'-AMP + H2O <=> Adenosine + Orthophosphate (R01562, EC 3.1.3.6). Catalysed by 5'/3'-nucleotidase: surE.
- Guanosine 3'-phosphate => Guanosine. Guanosine 3'-phosphate + H2O <=> Guanosine + Orthophosphate (R02148, EC 3.1.3.6). Catalysed by 5'/3'-nucleotidase: surE.
- Sulfate => Adenylyl sulfate. ATP + Sulfate <=> Diphosphate + Adenylyl sulfate (R00529, EC 2.7.7.4). Catalysed by sulfate adenylyltransferase subunit 1: cysN (FPL17_01370); sulfate adenylyltransferase subunit 2: cysD (FPL17_01365).

Modules complete in this genome
- Adenine ribonucleotide biosynthesis, IMP => ADP,ATP (M00049)
- Guanine ribonucleotide biosynthesis, IMP => GDP,GTP (M00050)
- Deoxyribonucleotide biosynthesis, ADP/GDP/CDP/UDP => dATP/dGTP/dCTP/dUTP (M00053)
- PRPP biosynthesis, ribose-5P => PRPP (M00005)
